Coenzyme A biosynthesis in Knoellia aerolata DSM 18566

Class: Cofactor biosynthesis. Proteins placed by automatic annotation (unreviewed entries).

Sub-pathway: CoA from (R)-pantothenate
Step 1 of 5: pantothenate kinase (EC 2.7.1.33). Genes: coaA (N801_01585, A0A0A0JIB0)
  (R)-pantothenate + ATP = (R)-4'-phosphopantothenate + ADP + H(+) [RHEA:16373]
Step 3 of 5: phosphopantothenoylcysteine decarboxylase (EC 4.1.1.36); phosphopantothenate--cysteine ligase (CTP) (EC 6.3.2.5). Genes: coaBC (N801_16000, A0A0A0K2P8)
  N-[(R)-4-phosphopantothenoyl]-L-cysteine + H(+) = (R)-4'-phosphopantetheine + CO2 [RHEA:16793]
  (R)-4'-phosphopantothenate + L-cysteine + CTP = N-[(R)-4-phosphopantothenoyl]-L-cysteine + CMP + diphosphate + H(+) [RHEA:19397]
Step 4 of 5: pantetheine-phosphate adenylyltransferase (EC 2.7.7.3). Genes: coaD (N801_14190, A0A0A0K0Z7)
  (R)-4'-phosphopantetheine + ATP + H(+) = 3'-dephospho-CoA + diphosphate [RHEA:19801]
Step 5 of 5: dephospho-CoA kinase (EC 2.7.1.24). Genes: coaE (N801_11315, A0A0A0K4I6)
  3'-dephospho-CoA + ATP = ADP + CoA + H(+) [RHEA:18245]
